Organism: Schrenkiella parvula
Source: MapMan bin assignment (PLAZA 5.0)

Genes assigned to this bin (4):
Sp7g28670, Sp5g13120, Sp4g03060, Sp2g23480

MapMan bin: Protein biosynthesis > ribosome biogenesis > small ribosomal subunit (SSU) > SSU proteome > component RPS11
Identifier: 17.1.3.1.12
Parent bin: Protein biosynthesis > ribosome biogenesis > small ribosomal subunit (SSU) > SSU proteome
